Limonene and pinene degradation - Gemmatimonas aurantiaca
KEGG pathway gau00903
Organism: Gemmatimonas aurantiaca (Prokaryotes > Bacteria > Gemmatimonadota > Gemmatimonas)
Derived from the reference map by orthology, which does not show that the pathway is active here.
Class: Metabolism > Metabolism of terpenoids and polyketides

[Reactions]
- (3S,6R)-6-Isopropenyl-3-methyl-2-oxo-oxepanone => (5R)-6-Hydroxy-5-isopropenyl-2-methylhexanoate. (3S,6R)-6-Isopropenyl-3-methyl-2-oxo-oxepanone + H2O <=> (5R)-6-Hydroxy-5-isopropenyl-2-methylhexanoate (R06391, EC 3.1.1.83). Catalysed by epsilon-lactone hydrolase: GAU_2134.
- (4R,7R)-4-Isopropenyl-7-methyl-2-oxo-oxepanone => (3R)-6-Hydroxy-3-isopropenyl-heptanoate. (4R,7R)-4-Isopropenyl-7-methyl-2-oxo-oxepanone + H2O <=> (3R)-6-Hydroxy-3-isopropenyl-heptanoate (R06390, EC 3.1.1.83). Catalysed by epsilon-lactone hydrolase: GAU_2134.
- Perillyl aldehyde => Perillic acid. Perillyl aldehyde + H2O + NAD+ <=> Perillic acid + NADH + H+ (R06366, EC 1.2.1.3). Catalysed by aldehyde dehydrogenase (NAD+): GAU_2061, GAU_3382.
- (3S,6S)-6-Isopropenyl-3-methyl-2-oxo-oxepanone => (5S)-6-Hydroxy-5-isopropenyl-2-methylhexanoate. (3S,6S)-6-Isopropenyl-3-methyl-2-oxo-oxepanone + H2O <=> (5S)-6-Hydroxy-5-isopropenyl-2-methylhexanoate (R06393, EC 3.1.1.83). Catalysed by epsilon-lactone hydrolase: GAU_2134.
- (4S,7R)-4-Isopropenyl-7-methyl-2-oxo-oxepanone => (3S)-6-Hydroxy-3-isopropenyl-heptanoate. (4S,7R)-4-Isopropenyl-7-methyl-2-oxo-oxepanone + H2O <=> (3S)-6-Hydroxy-3-isopropenyl-heptanoate (R06392, EC 3.1.1.83). Catalysed by epsilon-lactone hydrolase: GAU_2134.
